Pyridoxal 5'-phosphate salvage in Marinobacter gudaonensis

Class: Cofactor metabolism. Proteins placed by automatic annotation (unreviewed entries).

Sub-pathway: pyridoxal 5'-phosphate from pyridoxine 5'-phosphate
Step 1 of 1: pyridoxal 5'-phosphate synthase (EC 1.4.3.5). Genes: pdxH (SAMN04488073_2234, A0A1I6H4A6)
  pyridoxine 5'-phosphate + O2 = pyridoxal 5'-phosphate + H2O2 [RHEA:15149]
  pyridoxamine 5'-phosphate + O2 + H2O = pyridoxal 5'-phosphate + H2O2 + NH4(+) [RHEA:15817]
